Lipid IV(A) biosynthesis in Algoriphagus hitonicola

Class: Glycolipid biosynthesis. Proteins placed by automatic annotation (unreviewed entries).

Sub-pathway: lipid IV(A) from (3R)-3-hydroxytetradecanoyl-[acyl-carrier-protein] and UDP-N-acetyl-alpha-D-glucosamine
Step 2 of 6: UDP-3-O-acyl-N-acetylglucosamine deacetylase (EC 3.5.1.108); 3-hydroxyacyl-[acyl-carrier-protein] dehydratase (EC 4.2.1.59). Genes: fabZ (SAMN04487988_10520, A0A1I2SR46)
  a UDP-3-O-[(3R)-3-hydroxyacyl]-N-acetyl-alpha-D-glucosamine + H2O = a UDP-3-O-[(3R)-3-hydroxyacyl]-alpha-D-glucosamine + acetate [RHEA:67816]
  a (3R)-hydroxyacyl-[ACP] = a (2E)-enoyl-[ACP] + H2O [RHEA:13097]
Step 6 of 6: tetraacyldisaccharide 4'-kinase (EC 2.7.1.130). Genes: lpxK (SAMN04487988_101532, A0A1I2PEN9)
  a lipid A disaccharide + ATP = a lipid IVA + ADP + H(+) [RHEA:67840]
